# Arginine biosynthesis - Manis javanica (Malayan pangolin)
KEGG pathway mjv00220
Organism: Manis javanica (Malayan pangolin) (Eukaryotes > Animals > Mammals > Pholidota)
The steps and any description are KEGG's general ones. This genome's genes are matched to them by orthology.
Class: Metabolism > Amino acid metabolism

## Urea cycle (module M00029, complete in this genome)
(1) Ammonia => Carbamoyl phosphate. 2 ATP + Ammonia + CO2 + H2O <=> 2 ADP + Orthophosphate + Carbamoyl phosphate (R00149, EC 6.3.4.16). Catalysed by carbamoyl-phosphate synthase (ammonia): CPS1 (108396990).
(2) Carbamoyl phosphate + L-Ornithine => L-Citrulline. Carbamoyl phosphate + L-Ornithine <=> Orthophosphate + L-Citrulline (R01398, EC 2.1.3.3). Catalysed by ornithine carbamoyltransferase: OTC (108399907).
(3) L-Citrulline + L-Aspartate => N-(L-Arginino)succinate. ATP + L-Citrulline + L-Aspartate <=> AMP + Diphosphate + N-(L-Arginino)succinate (R01954, EC 6.3.4.5). Catalysed by argininosuccinate synthase: ASS1 (108394436).
(4) N-(L-Arginino)succinate => L-Arginine + Fumarate. N-(L-Arginino)succinate <=> Fumarate + L-Arginine (R01086, EC 4.3.2.1). Catalysed by argininosuccinate lyase: ASL (108402260).
(5) L-Arginine => L-Ornithine + Urea. L-Arginine + H2O <=> L-Ornithine + Urea (R00551, EC 3.5.3.1). Catalysed by arginase: ARG2 (108401161), ARG1 (108402088).

## Ornithine-ammonia cycle (module M00978, partly present)
(1) Ammonia => L-Glutamine. ATP + L-Glutamate + Ammonia <=> ADP + Orthophosphate + L-Glutamine (R00253, EC 6.3.1.2). Catalysed by glutamine synthetase: GLUL (108405130).
(2) L-Glutamine => Carbamoyl phosphate. 2 ATP + L-Glutamine + HCO3- + H2O <=> 2 ADP + Orthophosphate + L-Glutamate + Carbamoyl phosphate (R00575, EC 6.3.5.5). Catalysed by carbamoyl-phosphate synthase / aspartate carbamoyltransferase / dihydroorotase: CAD (108391199).
(3) Carbamoyl phosphate => L-Citrulline. Reaction R01398 (OTC), as in step 2 of module M00029.
(4) L-Citrulline => N-(L-Arginino)succinate. Reaction R01954 (ASS1), as in step 3 of module M00029.
(5) N-(L-Arginino)succinate => L-Arginine. Reaction R01086 (ASL), as in step 4 of module M00029.
(6) L-Arginine => CO2 + Ammonia. Reaction R13308. No gene is listed for this step.

## Further reactions
  L-Glutamate => N-Acetyl-L-glutamate. Acetyl-CoA + L-Glutamate <=> CoA + N-Acetyl-L-glutamate (R00259, EC 2.3.1.1). Catalysed by N-acetylglutamate synthase: NAGS (108410019).
  N-Acetylornithine => L-Ornithine. N-Acetylornithine + H2O <=> Acetate + L-Ornithine (R00669, EC 3.5.1.14). Catalysed by aminoacylase: ACY1 (108388575), ACY1 (118967731).
  L-Glutamate <=> Ammonia. L-Glutamate + NAD+ + H2O <=> 2-Oxoglutarate + Ammonia + NADH + H+ (R00243, EC 1.4.1.3). Catalysed by glutamate dehydrogenase (NAD(P)+): GLUD1 (108409233).
  L-Glutamate <=> Ammonia. L-Glutamate + NADP+ + H2O <=> 2-Oxoglutarate + Ammonia + NADPH + H+ (R00248, EC 1.4.1.3). Catalysed by glutamate dehydrogenase (NAD(P)+): GLUD1.
  L-Arginine <=> L-Citrulline. 2 L-Arginine + 4 Oxygen + 3 NADPH + 3 H+ <=> 2 Nitric oxide + 2 L-Citrulline + 3 NADP+ + 4 H2O (R00557, EC 1.14.13.39). Catalysed by nitric-oxide synthase, brain: NOS1 (108397443); nitric-oxide synthase, inducible: NOS2 (108397044); nitric-oxide synthase, endothelial: NOS3 (108391841).
  L-Glutamine => Ammonia. L-Glutamine + H2O <=> L-Glutamate + Ammonia (R00256, EC 3.5.1.2, 6.3.5.5). Catalysed by glutaminase: GLS (108402820), GLS2 (108392011); carbamoyl-phosphate synthase / aspartate carbamoyltransferase / dihydroorotase: CAD.
  2-Oxoglutarate => L-Glutamate. L-Alanine + 2-Oxoglutarate <=> Pyruvate + L-Glutamate (R00258, EC 2.6.1.2). Catalysed by alanine transaminase: GPT2 (108402472), GPT (108401622).
  2-Oxoglutarate => L-Glutamate. L-Aspartate + 2-Oxoglutarate <=> Oxaloacetate + L-Glutamate (R00355, EC 2.6.1.1). Catalysed by aspartate aminotransferase, cytoplasmic: GOT1 (108410283), GOT1L1 (108409138); aspartate aminotransferase, mitochondrial: GOT2 (108390314).

## Compounds on the reference map, across all species
CO2; Ammonia; L-Glutamate; 2-Oxoglutarate; L-Aspartate; L-Arginine; L-Glutamine; L-Ornithine; Urea; Fumarate; Carbamoyl phosphate; L-Citrulline; N-Acetylornithine; N-Acetyl-L-glutamate; Urea-1-carboxylate; N-Acetyl-L-glutamate 5-semialdehyde; N-(L-Arginino)succinate; N-Acetyl-L-glutamate 5-phosphate; N-Acetyl-L-citrulline; LysW-L-glutamate; LysW-L-glutamyl 5-phosphate; LysW-L-glutamate 5-semialdehyde; LysW-L-ornithine

## Modules complete in this genome
  Urea cycle (M00029)
  Arginine biosynthesis, ornithine => arginine (M00844)

## Related pathways
  Citrate cycle (TCA cycle); Pyrimidine metabolism; Alanine, aspartate and glutamate metabolism; Arginine and proline metabolism; D-Amino acid metabolism; Nitrogen metabolism
